D-ribose degradation in Podarcis muralis

Class: Carbohydrate metabolism. Proteins placed by automatic annotation (unreviewed entries).

Sub-pathway: D-ribose 5-phosphate from beta-D-ribopyranose
Step 2 of 2: ribokinase (EC 2.7.1.15). Genes: RBKS (A0A670HNP3)
  D-ribose + ATP = D-ribose 5-phosphate + ADP + H(+) [RHEA:13697]
